Pathway: RNA polymerase - Candidatus Methylomirabilis oxygeniifera
KEGG pathway mox03020
Organism: Candidatus Methylomirabilis oxygeniifera (Prokaryotes > Bacteria > Bacteria incertae sedis > Methylomirabilis)
Projected from a reference pathway through KEGG orthologs, so not all of it need apply to this organism.
Class: Genetic Information Processing > Transcription

## Genes
- rpoB (DAMO_0532): RNA polymerase, beta subunit [K03043; EC 2.7.7.6]
- rpoC (DAMO_0533): RNA polymerase, beta prime subunit [K03046; EC 2.7.7.6]
- rpoA (DAMO_0566): DNA-directed RNA polymerase alpha chain [K03040; EC 2.7.7.6]
- DAMO_2577: DNA-directed RNA polymerase subunit omega (RNAP omega subunit) (Transcriptase subunit omega) (RNA polymerase omega subunit) (modular protein) [K03060; EC 2.7.7.6]
